Organism: Kuraishia capsulata CBS 1993. Proteins placed by automatic annotation (unreviewed entries).

Member: tRNA carboxymethyluridine synthase (EC 2.3.1.311). Genes: KUCA_T00000734001 (W6MGQ7)
  uridine(34) in tRNA + acetyl-CoA + S-adenosyl-L-methionine + H2O = 5-(carboxymethyl)uridine(34) in tRNA + 5'-deoxyadenosine + L-methionine + CoA + 2 H(+) [RHEA:61020]
Other members. Genes: UBA4 (KUCA_T00001010001, W6MHC0), KUCA_T00001708001 (W6MIJ8), URM1 (KUCA_T00002451001, W6MIZ8), KUCA_T00002109001 (W6MJI6), NCS2 (KUCA_T00005672001, W6MSI7), KUCA_T00005852001 (W6MTQ5), KUCA_T00002001001 (W6MV27), KUCA_T00005856001 (W6MVB1), NCS6 (KUCA_T00005653001, W6MXX8)

Pathway: 5-methoxycarbonylmethyl-2-thiouridine-tRNA biosynthesis (trna modification) in Kuraishia capsulata CBS 1993.
